Biosynthesis of various antibiotics - Agrobacterium leguminum
KEGG pathway aleg00998
Organism: Agrobacterium leguminum (Prokaryotes > Bacteria > Alphaproteobacteria > Agrobacterium)
Genes are placed on KEGG's reference pathway by orthology. The organism may not use every step.
Class: Metabolism > Biosynthesis of other secondary metabolites

## Reactions
- Anthraniloyl-CoA => 2-Methylquinolin-4-ol. Anthraniloyl-CoA + 2 Malonyl-CoA <=> 2-Methylquinolin-4-ol + 3 CO2 + 3 CoA (R12049, EC 2.3.1.-). Catalysed by acyl carrier protein: CFBP4996_03870, CFBP4996_14895, CFBP4996_19485.
- O-Phospho-L-serine => N-[(2S)-2-Amino-2-carboxyethyl]-L-glutamate. O-Phospho-L-serine + L-Glutamate <=> N-[(2S)-2-Amino-2-carboxyethyl]-L-glutamate + Orthophosphate (R11705, EC 2.5.1.140). Catalysed by N-(2-amino-2-carboxyethyl)-L-glutamate synthase: sbnA (CFBP4996_27380).
- N-[(2S)-2-Amino-2-carboxyethyl]-L-glutamate => L-2,3-Diaminopropanoate. N-[(2S)-2-Amino-2-carboxyethyl]-L-glutamate + NAD+ + H2O <=> 2-Oxoglutarate + L-2,3-Diaminopropanoate + NADH + H+ (R11655, EC 1.5.1.51). Catalysed by N-[(2S)-2-amino-2-carboxyethyl]-L-glutamate dehydrogenase: sbnB (CFBP4996_27385).
